Organism: Gouania willdenowi. Proteins placed by automatic annotation (unreviewed entries).

Sub-pathway: GDP-L-fucose from GDP-alpha-D-mannose
Step 1 of 2: GDP-mannose 4,6-dehydratase (EC 4.2.1.47). Genes: gmds (A0A8C5DVZ3)
  GDP-alpha-D-mannose = GDP-4-dehydro-alpha-D-rhamnose + H2O [RHEA:23820]

Not placed at a step:
Other members. Genes: tsta3 (A0A8C5DUJ5)

Pathway: GDP-L-fucose biosynthesis via de novo pathway (nucleotide-sugar biosynthesis) in Gouania willdenowi.
